Organism: Cognatiyoonia koreensis. Proteins placed by automatic annotation (unreviewed entries).

Sub-pathway: IMP from hypoxanthine
Step 1 of 1: hypoxanthine phosphoribosyltransferase (EC 2.4.2.8). Genes: SAMN04488515_0970 (A0A1I0P285)
  GMP + diphosphate = guanine + 5-phospho-alpha-D-ribose 1-diphosphate [RHEA:25424]
  IMP + diphosphate = hypoxanthine + 5-phospho-alpha-D-ribose 1-diphosphate [RHEA:17973]

Pathway: IMP biosynthesis via salvage pathway (purine metabolism) in Cognatiyoonia koreensis.
